Molybdopterin biosynthesis in Streptomyces luteoverticillatus

Class: Cofactor biosynthesis. Proteins placed by automatic annotation (unreviewed entries).

Member: molybdopterin molybdotransferase (EC 2.10.1.1). Genes: EKH77_13075 (A0A3S9PI28), EKH77_15710 (A0A3S9PJD8)
  adenylyl-molybdopterin + molybdate = Mo-molybdopterin + AMP + H(+) [RHEA:35047]
Member: GTP 3',8-cyclase (EC 4.1.99.22). Genes: moaA (EKH77_07130, A0A3Q9FSI4)
  GTP + AH2 + S-adenosyl-L-methionine = (8S)-3',8-cyclo-7,8-dihydroguanosine 5'-triphosphate + 5'-deoxyadenosine + L-methionine + A + H(+) [RHEA:49576]
Member: cyclic pyranopterin monophosphate synthase (EC 4.6.1.17). Genes: moaC (EKH77_13070, A0A3S9PI18)
  (8S)-3',8-cyclo-7,8-dihydroguanosine 5'-triphosphate = cyclic pyranopterin phosphate + diphosphate [RHEA:49580]
Other members. Genes: EKH77_13065 (A0A3S9PT79)
